One subsystem of EMBL GEMs Mucilaginibacter pedocola TBZ30, a genome-scale metabolic model of Mucilaginibacter pedocola TBZ30: 12 reactions and 9 genes.
The model file names no subsystems; reactions are grouped by the subsystem or pathway that their identifiers have in BiGG, VMH, KEGG or MetaCyc, so a group may be only a fragment of its pathway.

reaction | equation | compartment | EC | gene rule | PMID
Alkaline phosphatase  Dihydroneopterin | 2-Amino-4-hydroxy-6-(erythro-1,2,3-trihydroxypropyl)dihydropteridine triphosphate + 3 H2O -> Dihydroneopterin + 2 H+ + 3 Phosphate | cytosol | 3.1.3.1 | WP_078348217.1 | -
Glycolaldehyde dehydrogenase | Glycolaldehyde + H2O + NAD+ -> Glycolate + 2 H+ + NADH | cytosol | 1.2.1.21 | - | -
2-amino-4-hydroxy-6-hydroxymethyldihydropteridine diphosphokinase | ATP + 2 Amino 4 hydroxy 6 hydroxymethyl 7 8 dihydropteridine -> AMP + H+ + 2 Amino 4 hydroxy 6 hydroxymethyl 7 8 dihydropteridine diphosphate | cytosol | - | WP_078351297.1 | -
Dihydropteroate synthase | 4-Aminobenzoate + 2 Amino 4 hydroxy 6 hydroxymethyl 7 8 dihydropteridine diphosphate -> Dihydropteroate + Diphosphate | cytosol | 2.5.1.15 | WP_078349594.1 | -
Methylenetetrahydrofolate dehydrogenase (NADP) | 5,10-Methylenetetrahydrofolate + NADP+ <-> 5,10-Methenyltetrahydrofolate + NADPH | cytosol | 1.5.1.5 | WP_078346037.1 | -
Methenyltetrahydrofolate cyclohydrolase | H2O + 5,10-Methenyltetrahydrofolate <-> 10-Formyltetrahydrofolate + H+ | cytosol | 3.5.4.9 | WP_078346037.1 | -
Formyltetrahydrofolate deformylase | 10-Formyltetrahydrofolate + H2O -> Formate + H+ + 5,6,7,8-Tetrahydrofolate | cytosol | 3.5.1.10 | WP_078349768.1 | -
Tetrahydrofolate aminomethyltransferase | H2O + 5,10-Methenyltetrahydrofolate -> 5-Formyltetrahydrofolate + H+ | cytosol | 2.1.2.10 | WP_078348947.1 | -
5-Formyltetrahydrofolate | 5-Formyltetrahydrofolate + L-Glutamate + H+ -> 5,6,7,8-Tetrahydrofolate + N-Formyl-L-glutamate | cytosol | 2.1.2.5 | WP_078348988.1 | -
5 10 methylenetetrahydrofolatereductase  NADPH | 2 H+ + 5,10-Methylenetetrahydrofolate + NADPH -> 5-Methyltetrahydrofolate + NADP+ | cytosol | 1.5.1.20 | WP_078347400.1 | -
Dihydrofolate reductase | 7,8-Dihydrofolate + NADP+ <-> NADPH + Folate | cytosol | - | WP_078351320.1 | -
Folate reductase | NADPH + Folate -> 7,8-Dihydrofolate + NADP+ | cytosol | 1.5.1.3 | - | -

Genes: WP_078348217.1, WP_078351320.1, WP_078349594.1, WP_078349768.1, WP_078348988.1, WP_078351297.1, WP_078346037.1, WP_078347400.1, WP_078348947.1

Subsystem: Folate Metabolism